NAD(+) biosynthesis in Prevotella denticola CRIS 18C-A

Class: Cofactor biosynthesis. Proteins placed by automatic annotation (unreviewed entries).

Sub-pathway: iminoaspartate from L-aspartate (oxidase route)
Step 1 of 1: L-aspartate oxidase (EC 1.4.3.16). Genes: nadB (HMPREF9303_1865, F0H6P7)
  L-aspartate + O2 = iminosuccinate + H2O2 [RHEA:25876]

Sub-pathway: nicotinate D-ribonucleotide from nicotinate
Step 1 of 1: nicotinate phosphoribosyltransferase (EC 6.3.4.21). Genes: pncB (HMPREF9303_0933, F0H9I3)
  5-phospho-alpha-D-ribose 1-diphosphate + nicotinate + ATP + H2O = nicotinate beta-D-ribonucleotide + ADP + phosphate + diphosphate [RHEA:36163]

Sub-pathway: quinolinate from iminoaspartate
Step 1 of 1: quinolinate synthase (EC 2.5.1.72). Genes: nadA (HMPREF9303_1864, F0H6P6)
  iminosuccinate + dihydroxyacetone phosphate = quinolinate + phosphate + 2 H2O + H(+) [RHEA:25888]

Sub-pathway: nicotinate D-ribonucleotide from quinolinate
Step 1 of 1: nicotinate-nucleotide diphosphorylase (carboxylating) (EC 2.4.2.19). Genes: nadC (HMPREF9303_1863, F0H6P5)
  nicotinate beta-D-ribonucleotide + CO2 + diphosphate = quinolinate + 5-phospho-alpha-D-ribose 1-diphosphate + 2 H(+) [RHEA:12733]

Sub-pathway: deamido-NAD(+) from nicotinate D-ribonucleotide
Step 1 of 1: nicotinate-nucleotide adenylyltransferase (EC 2.7.7.18). Genes: nadD (HMPREF9303_1474, F0H3M9)
  nicotinate beta-D-ribonucleotide + ATP + H(+) = deamido-NAD(+) + diphosphate [RHEA:22860]

Sub-pathway: NAD(+) from deamido-NAD(+) (L-Gln route)
Step 1 of 1: NAD(+) synthase (glutamine-hydrolyzing) (EC 6.3.5.1). Genes: nadE (HMPREF9303_2121, F0HAI4)
  deamido-NAD(+) + L-glutamine + ATP + H2O = L-glutamate + AMP + diphosphate + NAD(+) + H(+) [RHEA:24384]
